AGORA2 Ureibacillus thermosphaericus str Thermo BF: CoA synthesis
Organism: Ureibacillus thermosphaericus str Thermo BF
12 reactions and 14 genes.

1. acyl-carrier protein synthase, EC 2.7.8.7
   apoprotein + CoA -> acyl carrier protein + H+ + adenosine 3,5-bismonophosphate(4-)  (cytosol)
   Genes: g.24961.CDS.1317
   MetaNetX MNXR81542

2. ATP:Pantothenate 4-Phosphotransferase, EC 2.7.1.33
   ATP + pantetheine <-> ADP + H+ + Pantetheine 4-phosphate  (cytosol)
   Genes: 1160707.3.2001_9.peg or 1160707.3.271_8.peg
   MetaNetX MNXR5843

3. Phosphopantetheine Adenylyltransferase (Ec 2.7.7.3)
   ATP + H+ + Pantetheine 4-phosphate -> Dephospho-CoA + Diphosphate  (cytosol)
   Genes: 1160707.3.763_15.peg
   MetaNetX MNXR4514

4. Dephospho Coenzyme A Kinase, EC 2.7.1.24
   ATP + Dephospho-CoA -> ADP + CoA + H+  (cytosol)
   Genes: 1160707.3.392_12.peg
   Rhea 18248; KEGG R00130; MetaNetX MNXR97762

5. 2 dehydropantoate formaldehyde lyase 3 methyl 2 oxobutanoate forming
   2-Dehydropantoate <-> 3-methyl-2-oxobutanoate + formaldehyde  (cytosol)
   Genes: g.24961.CDS.1766
   MetaNetX MNXR7147

6. 3-methyl-2-oxobutanoate hydroxymethyltransferase, EC 2.1.2.11
   3-methyl-2-oxobutanoate + H2O + 5,10-Methylenetetrahydrofolate -> 2-Dehydropantoate + 5,6,7,8-Tetrahydrofolate  (cytosol)
   Genes: 1160707.3.234.peg
   MetaNetX MNXR3626

7. 2-dehydropantoate 2-reductase, EC 1.1.1.169
   2-Dehydropantoate + H+ + NADPH -> NADP+ + (R)-Pantoate  (cytosol)
   Genes: 1160707.3.1159.peg or 1160707.3.754.peg

8. pantothenate synthase, EC 6.3.2.1
   beta-alanine + ATP + (R)-Pantoate -> AMP + H+ + (R)-Pantothenate + Diphosphate  (cytosol)
   Genes: 1160707.3.235.peg
   MetaNetX MNXR4088

9. Pantothenate Kinase, EC 2.7.1.33
   ATP + (R)-Pantothenate -> D-4-Phosphopantothenate + ADP + H+  (cytosol)
   Genes: 1160707.3.2001_9.peg or 1160707.3.271_8.peg
   Rhea 16376; KEGG R03018; MetaNetX MNXR103050

10. Phosphopantothenate-Cysteine Ligase, EC 6.3.2.-, 6.3.2.5
   D-4-Phosphopantothenate + ATP + L-cysteine -> N-((R)-4-Phosphopantothenoyl)-L-cysteine + AMP + H+ + Diphosphate  (cytosol)
   Genes: 1160707.3.peg.275 or 1160707.3.peg.707
   Rhea 25159; KEGG R04230; MetaNetX MNXR103120

11. Phosphopantothenoylcysteine Decarboxylase, EC 4.1.1.36
   N-((R)-4-Phosphopantothenoyl)-L-cysteine + H+ -> CO2 + Pantetheine 4-phosphate  (cytosol)
   Genes: 1160707.3.707.peg
   Rhea 16796; KEGG R03269; MetaNetX MNXR103098

12. (R)-4-Phosphopantothenate:L-Cysteine Ligase Ec:6.3.2.5
   D-4-Phosphopantothenate + CTP + L-cysteine -> N-((R)-4-Phosphopantothenoyl)-L-cysteine + CMP + H+ + Diphosphate  (cytosol)
   Genes: 1160707.3.275.peg or 1160707.3.707.peg
   MetaNetX MNXR4400

Genes: g.24961.CDS.1766, g.24961.CDS.1317, 1160707.3.392_12.peg, 1160707.3.1159.peg, 1160707.3.754.peg, 1160707.3.234.peg, 1160707.3.235.peg, 1160707.3.2001_9.peg, 1160707.3.271_8.peg, 1160707.3.707.peg, 1160707.3.peg.275, 1160707.3.peg.707, 1160707.3.763_15.peg, 1160707.3.275.peg